Organism: Desulfofustis glycolicus DSM 9705. Proteins placed by automatic annotation (unreviewed entries).

Sub-pathway: dUMP from dCTP (dUTP route)
Step 2 of 2: dUTP diphosphatase (EC 3.6.1.23). Genes: dut (SAMN02745124_00544, A0A1M5T150)
  dUTP + H2O = dUMP + diphosphate + H(+) [RHEA:10248]

Pathway: dUMP biosynthesis (pyrimidine metabolism) in Desulfofustis glycolicus DSM 9705.
